A KEGG organism pathway
Organism: Pauljensenia hongkongensis (Prokaryotes > Bacteria > Actinomycetota > Pauljensenia)
The steps and any description are KEGG's general ones. This genome's genes are matched to them by orthology.
Only part of this genome's gene assignments is listed here.

[Reactions]
  Cys-Gly => Glycine + L-Cysteine. Cys-Gly + H2O <=> L-Cysteine + Glycine (R00899, EC 3.4.11.2). Catalysed by aminopeptidase N: BH719_01650.
  R-S-Cysteinylglycine => S-Substituted L-cysteine + Glycine. R-S-Cysteinylglycine + H2O <=> S-Substituted L-cysteine + Glycine (R04951, EC 3.4.11.2). Catalysed by aminopeptidase N: BH719_01650.

The pathway described above: Glutathione metabolism - Pauljensenia hongkongensis
KEGG pathway phon00480
Class: Metabolism > Metabolism of other amino acids
